Tricarboxylic acid cycle in Pseudomonas simiae

Class: Carbohydrate metabolism. Proteins placed by automatic annotation (unreviewed entries).

Sub-pathway: succinate from succinyl-CoA (ligase route)
Step 1 of 1: succinate--CoA ligase (ADP-forming) (EC 6.2.1.5); succinate--CoA ligase (GDP-forming) (EC 6.2.1.4). Genes: sucC (PS417_08910, A0A1N7TW49), sucD (PS417_08915, A0A1N7U9G9)
  succinate + ATP + CoA = succinyl-CoA + ADP + phosphate [RHEA:17661]
  GTP + succinate + CoA = succinyl-CoA + GDP + phosphate [RHEA:22120]

Sub-pathway: fumarate from succinate (eukaryal route)
Step 1 of 1: succinate dehydrogenase (EC 1.3.5.1). Genes: sdhA (PS417_08885, A0A1N7TXN9)
  a quinone + succinate = fumarate + a quinol [RHEA:40523]

Sub-pathway: (S)-malate from fumarate
Step 1 of 1: fumarate hydratase (EC 4.2.1.2). Genes: fumC (PS417_19200, A0A1N7U1P3), fumC (PS417_11625, A0A1N7U8M5), aspA (PS417_04305, A0A1N7UA96)
  (S)-malate = fumarate + H2O [RHEA:12460]

Sub-pathway: oxaloacetate from (S)-malate (quinone route)
Step 1 of 1: malate dehydrogenase (quinone) (EC 1.1.5.4). Genes: mqo (PS417_07955, A0A1N7U900), mqo (PS417_04460, A0A1N7UG44)
  (S)-malate + a quinone = a quinol + oxaloacetate [RHEA:46012]

Sub-pathway: isocitrate from oxaloacetate
Step 1 of 2: citrate synthase (unknown stereospecificity) (EC 2.3.3.16); citrate (Si)-synthase (EC 2.3.3.1). Genes: gltA (PS417_08870, A0A1N7U1N4)
  oxaloacetate + acetyl-CoA + H2O = citrate + CoA + H(+) [RHEA:16845]
Step 1 of 2: citrate synthase (unknown stereospecificity) (EC 2.3.3.16); citrate (Si)-synthase (EC 2.3.3.1); 2-methylcitrate synthase (EC 2.3.3.5). Genes: PS417_21075 (A0A1N7UJE8)
  oxaloacetate + acetyl-CoA + H2O = citrate + CoA + H(+) [RHEA:16845]
  propanoyl-CoA + oxaloacetate + H2O = (2S,3S)-2-methylcitrate + CoA + H(+) [RHEA:23780]
Step 2 of 2: aconitate hydratase (EC 4.2.1.3). Genes: PS417_07515 (U1TRD1)
  citrate = D-threo-isocitrate [RHEA:10336]
Step 2 of 2: aconitate hydratase (EC 4.2.1.3); 2-methylisocitrate dehydratase (EC 4.2.1.99). Genes: PS417_14990 (U1TNT4)
  citrate = D-threo-isocitrate [RHEA:10336]
  (2S,3R)-3-hydroxybutane-1,2,3-tricarboxylate = 2-methyl-cis-aconitate + H2O [RHEA:17941]

Not placed at a step:
Other members. Genes: PS417_08880 (A0A1N7U777)
